(R)-pantothenate biosynthesis in Ascodesmis nigricans

Class: Cofactor biosynthesis. Proteins placed by automatic annotation (unreviewed entries).

Sub-pathway: (R)-pantoate from 3-methyl-2-oxobutanoate
Step 1 of 2: 3-methyl-2-oxobutanoate hydroxymethyltransferase (EC 2.1.2.11). Genes: EX30DRAFT_338480 (A0A4S2N3U8)
  (6R)-5,10-methylene-5,6,7,8-tetrahydrofolate + 3-methyl-2-oxobutanoate + H2O = 2-dehydropantoate + (6S)-5,6,7,8-tetrahydrofolate [RHEA:11824]

Sub-pathway: (R)-pantothenate from (R)-pantoate and beta-alanine
Step 1 of 1: pantoate--beta-alanine ligase (AMP-forming) (EC 6.3.2.1). Genes: EX30DRAFT_152706 (A0A4S2N2F9)
  (R)-pantoate + beta-alanine + ATP = (R)-pantothenate + AMP + diphosphate + H(+) [RHEA:10912]
